One subsystem of AGORA2 Enterococcus faecalis ERR2221228, a genome-scale metabolic model of Enterococcus faecalis ERR2221228, version 2.01: 158 reactions and 161 genes (part 2 of 2).

72. Transport of Glycylleucine by the Apical Pept1 Amino Acid Transporters
   Glycylleucine [extracellular space] + proton [extracellular space] -> Glycylleucine [cytosol] + proton [cytosol]
   Genes: (ERR2221228.contigs.RAST.CDS.1250 or ERR2221228.contigs.RAST.CDS.930) or (ERR2221228.contigs.RAST.CDS.932 or ERR2221228.contigs.RAST.CDS.1248) or (ERR2221228.contigs.RAST.CDS.931 or ERR2221228.contigs.RAST.CDS.1251) or (ERR2221228.contigs.RAST.CDS.977 or ERR2221228.contigs.RAST.CDS.57 or ERR2221228.contigs.RAST.CDS.91 or ERR2221228.contigs.RAST.CDS.186 or ERR2221228.contigs.RAST.CDS.1247 or ERR2221228.contigs.RAST.CDS.2506 or ERR2221228.contigs.RAST.CDS.505 or ERR2221228.contigs.RAST.CDS.90 or ERR2221228.contigs.RAST.CDS.2894 or ERR2221228.contigs.RAST.CDS.935 or ERR2221228.contigs.RAST.CDS.747 or ERR2221228.contigs.RAST.CDS.2400 or ERR2221228.contigs.RAST.CDS.542)

73. Glycyl-L-methionine transport via ABC system
   ATP [cytosol] + Glycyl-L-methionine [extracellular space] + Water [cytosol] -> ADP [cytosol] + Glycyl-L-methionine [cytosol] + proton [cytosol] + hydrogenphosphate [cytosol]
   Genes: (ERR2221228.contigs.RAST.CDS.930 or ERR2221228.contigs.RAST.CDS.1250) or (ERR2221228.contigs.RAST.CDS.1248 or ERR2221228.contigs.RAST.CDS.932) or (ERR2221228.contigs.RAST.CDS.931 or ERR2221228.contigs.RAST.CDS.1251) or (ERR2221228.contigs.RAST.CDS.186 or ERR2221228.contigs.RAST.CDS.1247 or ERR2221228.contigs.RAST.CDS.57 or ERR2221228.contigs.RAST.CDS.91 or ERR2221228.contigs.RAST.CDS.977 or ERR2221228.contigs.RAST.CDS.2400 or ERR2221228.contigs.RAST.CDS.747 or ERR2221228.contigs.RAST.CDS.542 or ERR2221228.contigs.RAST.CDS.2506 or ERR2221228.contigs.RAST.CDS.505 or ERR2221228.contigs.RAST.CDS.90 or ERR2221228.contigs.RAST.CDS.2894 or ERR2221228.contigs.RAST.CDS.935)

74. Glycyl-L-phenylalanine transport via ABC system
   ATP [cytosol] + Glycylphenylalanine [extracellular space] + Water [cytosol] -> ADP [cytosol] + Glycylphenylalanine [cytosol] + proton [cytosol] + hydrogenphosphate [cytosol]
   Genes: (ERR2221228.contigs.RAST.CDS.930 or ERR2221228.contigs.RAST.CDS.1250) or (ERR2221228.contigs.RAST.CDS.932 or ERR2221228.contigs.RAST.CDS.1248) or (ERR2221228.contigs.RAST.CDS.1251 or ERR2221228.contigs.RAST.CDS.931) or (ERR2221228.contigs.RAST.CDS.186 or ERR2221228.contigs.RAST.CDS.1247 or ERR2221228.contigs.RAST.CDS.91 or ERR2221228.contigs.RAST.CDS.57 or ERR2221228.contigs.RAST.CDS.977 or ERR2221228.contigs.RAST.CDS.2400 or ERR2221228.contigs.RAST.CDS.747 or ERR2221228.contigs.RAST.CDS.542 or ERR2221228.contigs.RAST.CDS.2506 or ERR2221228.contigs.RAST.CDS.505 or ERR2221228.contigs.RAST.CDS.90 or ERR2221228.contigs.RAST.CDS.2894 or ERR2221228.contigs.RAST.CDS.935)

75. Glycyl-L-proline transport via ABC system
   ATP [cytosol] + Glycylproline [extracellular space] + Water [cytosol] -> ADP [cytosol] + Glycylproline [cytosol] + proton [cytosol] + hydrogenphosphate [cytosol]
   Genes: (ERR2221228.contigs.RAST.CDS.1250 or ERR2221228.contigs.RAST.CDS.930) or (ERR2221228.contigs.RAST.CDS.932 or ERR2221228.contigs.RAST.CDS.1248) or (ERR2221228.contigs.RAST.CDS.931 or ERR2221228.contigs.RAST.CDS.1251) or (ERR2221228.contigs.RAST.CDS.1247 or ERR2221228.contigs.RAST.CDS.186 or ERR2221228.contigs.RAST.CDS.57 or ERR2221228.contigs.RAST.CDS.91 or ERR2221228.contigs.RAST.CDS.977 or ERR2221228.contigs.RAST.CDS.542 or ERR2221228.contigs.RAST.CDS.2400 or ERR2221228.contigs.RAST.CDS.747 or ERR2221228.contigs.RAST.CDS.90 or ERR2221228.contigs.RAST.CDS.2894 or ERR2221228.contigs.RAST.CDS.935 or ERR2221228.contigs.RAST.CDS.505 or ERR2221228.contigs.RAST.CDS.2506)

76. Glycyl-L-tyrosine transport via ABC system
   ATP [cytosol] + Glycyl-L-tyrosine [extracellular space] + Water [cytosol] -> ADP [cytosol] + Glycyl-L-tyrosine [cytosol] + proton [cytosol] + hydrogenphosphate [cytosol]
   Genes: (ERR2221228.contigs.RAST.CDS.930 or ERR2221228.contigs.RAST.CDS.1250) or (ERR2221228.contigs.RAST.CDS.932 or ERR2221228.contigs.RAST.CDS.1248) or (ERR2221228.contigs.RAST.CDS.931 or ERR2221228.contigs.RAST.CDS.1251) or (ERR2221228.contigs.RAST.CDS.935 or ERR2221228.contigs.RAST.CDS.2894 or ERR2221228.contigs.RAST.CDS.90 or ERR2221228.contigs.RAST.CDS.505 or ERR2221228.contigs.RAST.CDS.2506 or ERR2221228.contigs.RAST.CDS.542 or ERR2221228.contigs.RAST.CDS.2400 or ERR2221228.contigs.RAST.CDS.747 or ERR2221228.contigs.RAST.CDS.91 or ERR2221228.contigs.RAST.CDS.57 or ERR2221228.contigs.RAST.CDS.977 or ERR2221228.contigs.RAST.CDS.1247 or ERR2221228.contigs.RAST.CDS.186)

77. Glycine Reversible Transport via Proton Symport
   Glycine [extracellular space] + proton [extracellular space] <-> Glycine [cytosol] + proton [cytosol]

78. guanine transport in via proton symport
   Guanine [extracellular space] + proton [extracellular space] -> Guanine [cytosol] + proton [cytosol]

79. H2O Transport via Diffusion
   Water [extracellular space] <-> Water [cytosol]

80. Heme transport via ABC system, EC 3.6.3.41
   ATP [cytosol] + Water [cytosol] + Protoheme [extracellular space] -> ADP [cytosol] + proton [cytosol] + Protoheme [cytosol] + hydrogenphosphate [cytosol]

81. Mercury (Hg+2) ABC transporter
   ATP [cytosol] + Water [cytosol] + Hg2+ [cytosol] -> ADP [cytosol] + proton [cytosol] + Hg2+ [extracellular space] + hydrogenphosphate [cytosol]
   Genes: ERR2221228.contigs.RAST.CDS.2466 or ERR2221228.contigs.RAST.CDS.2308 or ERR2221228.contigs.RAST.CDS.968 or ERR2221228.contigs.RAST.CDS.588

82. L-histidine reversible transport via proton symport
   proton [extracellular space] + L-histidine [extracellular space] <-> proton [cytosol] + L-histidine [cytosol]

83. Hypoxanthine Transport
   Hypoxanthine [extracellular space] <-> Hypoxanthine [cytosol]
   Genes: ERR2221228.contigs.RAST.CDS.120 or ERR2221228.contigs.RAST.CDS.845

84. L-isoleucine reversible transport via proton symport
   proton [extracellular space] + L-isoleucine [extracellular space] <-> proton [cytosol] + L-isoleucine [cytosol]
   Genes: ERR2221228.contigs.RAST.CDS.1788

85. lactose transport via ABC system (import)
   ATP [cytosol] + Water [cytosol] + Lactose [extracellular space] -> ADP [cytosol] + proton [cytosol] + Lactose [cytosol] + hydrogenphosphate [cytosol]

86. L-leucine reversible transport via proton symport
   proton [extracellular space] + L-leucine [extracellular space] <-> proton [cytosol] + L-leucine [cytosol]
   Genes: ERR2221228.contigs.RAST.CDS.1788

87. L-lysine reversible transport via proton symport
   proton [extracellular space] + L-lysine [extracellular space] <-> proton [cytosol] + L-lysine [cytosol]

88. L-Lactate Reversible Transport via Proton Symport
   proton [extracellular space] + L-lactate [extracellular space] <-> proton [cytosol] + L-lactate [cytosol]

89. maltohexaose transport via ABC system
   ATP [cytosol] + Water [cytosol] + Maltohexaose [extracellular space] -> ADP [cytosol] + proton [cytosol] + Maltohexaose [cytosol] + hydrogenphosphate [cytosol]
   Genes: ERR2221228.contigs.RAST.CDS.1102 or ERR2221228.contigs.RAST.CDS.1103 or ERR2221228.contigs.RAST.CDS.1101

90. Maltotriose transport via ABC system, EC 3.6.3
   ATP [cytosol] + Water [cytosol] + maltotriose [extracellular space] -> ADP [cytosol] + proton [cytosol] + maltotriose [cytosol] + hydrogenphosphate [cytosol]
   Genes: ERR2221228.contigs.RAST.CDS.1103 and ERR2221228.contigs.RAST.CDS.1102 and ERR2221228.contigs.RAST.CDS.1101 and unknown gene

91. maltose transport via ABC system, EC 3.6.3.19
   ATP [cytosol] + Water [cytosol] + Maltose [extracellular space] -> ADP [cytosol] + proton [cytosol] + Maltose [cytosol] + hydrogenphosphate [cytosol]
   Genes: (ERR2221228.contigs.RAST.CDS.2142 and ERR2221228.contigs.RAST.CDS.2143 and ERR2221228.contigs.RAST.CDS.2141) or ERR2221228.contigs.RAST.CDS.221 or (ERR2221228.contigs.RAST.CDS.1101 and ERR2221228.contigs.RAST.CDS.1103 and ERR2221228.contigs.RAST.CDS.1102)

92. maltose transport via PEP:Pyr PTS
   Maltose [extracellular space] + Phosphoenolpyruvate [cytosol] -> Maltose 6-phosphate [cytosol] + Pyruvate [cytosol]
   Genes: (ERR2221228.contigs.RAST.CDS.202 or ERR2221228.contigs.RAST.CDS.473) and (ERR2221228.contigs.RAST.CDS.473 or ERR2221228.contigs.RAST.CDS.202) and unknown gene and ERR2221228.contigs.RAST.CDS.705

93. L-malate reversible transport via proton symport
   proton [extracellular space] + L-malate [extracellular space] <-> proton [cytosol] + L-malate [cytosol]

94. mannose transport via ABC transporter
   ATP [cytosol] + Water [cytosol] + D-Mannose [extracellular space] -> ADP [cytosol] + proton [cytosol] + D-Mannose [cytosol] + hydrogenphosphate [cytosol]

95. D-mannose transport via PEP:Pyr PTS
   D-Mannose [extracellular space] + Phosphoenolpyruvate [cytosol] -> D-Mannose 6-phosphate [cytosol] + Pyruvate [cytosol]
   Genes: (ERR2221228.contigs.RAST.CDS.1358 or ERR2221228.contigs.RAST.CDS.468 or ERR2221228.contigs.RAST.CDS.1948) or ((ERR2221228.contigs.RAST.CDS.1636 or ERR2221228.contigs.RAST.CDS.465 or ERR2221228.contigs.RAST.CDS.1950 or ERR2221228.contigs.RAST.CDS.466) and (ERR2221228.contigs.RAST.CDS.466 or ERR2221228.contigs.RAST.CDS.1951) and ERR2221228.contigs.RAST.CDS.705 and (ERR2221228.contigs.RAST.CDS.1357 or ERR2221228.contigs.RAST.CDS.1949 or ERR2221228.contigs.RAST.CDS.467) and unknown gene)

96. L-methionyl-L-alanine transport via ABC system
   ATP [cytosol] + Water [cytosol] + L-methionyl-L-alanine [extracellular space] -> ADP [cytosol] + proton [cytosol] + L-methionyl-L-alanine [cytosol] + hydrogenphosphate [cytosol]
   Genes: (ERR2221228.contigs.RAST.CDS.1250 or ERR2221228.contigs.RAST.CDS.930) or (ERR2221228.contigs.RAST.CDS.932 or ERR2221228.contigs.RAST.CDS.1248) or (ERR2221228.contigs.RAST.CDS.931 or ERR2221228.contigs.RAST.CDS.1251) or (ERR2221228.contigs.RAST.CDS.505 or ERR2221228.contigs.RAST.CDS.2506 or ERR2221228.contigs.RAST.CDS.935 or ERR2221228.contigs.RAST.CDS.2894 or ERR2221228.contigs.RAST.CDS.90 or ERR2221228.contigs.RAST.CDS.2400 or ERR2221228.contigs.RAST.CDS.747 or ERR2221228.contigs.RAST.CDS.542 or ERR2221228.contigs.RAST.CDS.57 or ERR2221228.contigs.RAST.CDS.91 or ERR2221228.contigs.RAST.CDS.977 or ERR2221228.contigs.RAST.CDS.186 or ERR2221228.contigs.RAST.CDS.1247)

97. D-methionine transport via ABC system
   ATP [cytosol] + Water [cytosol] + D-Methionine [extracellular space] -> ADP [cytosol] + proton [cytosol] + D-Methionine [cytosol] + hydrogenphosphate [cytosol]
   Genes: (ERR2221228.contigs.RAST.CDS.1342 or ERR2221228.contigs.RAST.CDS.2685 or ERR2221228.contigs.RAST.CDS.2062) and unknown gene and (ERR2221228.contigs.RAST.CDS.2684 or ERR2221228.contigs.RAST.CDS.2063)

98. L-methionine S-oxide transport via ABC system
   ATP [cytosol] + Water [cytosol] + L-Methionine Sulfoxide [extracellular space] -> ADP [cytosol] + proton [cytosol] + L-Methionine Sulfoxide [cytosol] + hydrogenphosphate [cytosol]
   Genes: (ERR2221228.contigs.RAST.CDS.2685 or ERR2221228.contigs.RAST.CDS.1342 or ERR2221228.contigs.RAST.CDS.2062) and (ERR2221228.contigs.RAST.CDS.2684 or ERR2221228.contigs.RAST.CDS.2063) and unknown gene

99. L-methionine R-oxide transport via ABC system
   ATP [cytosol] + Water [cytosol] + L-methionine-R-sulfoxide [extracellular space] -> ADP [cytosol] + proton [cytosol] + L-methionine-R-sulfoxide [cytosol] + hydrogenphosphate [cytosol]
   Genes: unknown gene and (ERR2221228.contigs.RAST.CDS.2684 or ERR2221228.contigs.RAST.CDS.2063) and (ERR2221228.contigs.RAST.CDS.2685 or ERR2221228.contigs.RAST.CDS.1342 or ERR2221228.contigs.RAST.CDS.2062)

100. L-methionine transport via ABC system
   ATP [cytosol] + Water [cytosol] + L-methionine [extracellular space] -> ADP [cytosol] + proton [cytosol] + L-methionine [cytosol] + hydrogenphosphate [cytosol]
   Genes: (ERR2221228.contigs.RAST.CDS.2684 or ERR2221228.contigs.RAST.CDS.2063) and unknown gene and (ERR2221228.contigs.RAST.CDS.2062 or ERR2221228.contigs.RAST.CDS.2685 or ERR2221228.contigs.RAST.CDS.1342)

101. Menaquinone Secretion/ Uptake (Menaquinone 8)
   Menaquinone 8 [cytosol] <-> Menaquinone 8 [extracellular space]

102. mannitol transport via PEP:Pyr PTS
   D-Mannitol [extracellular space] + Phosphoenolpyruvate [cytosol] -> D-Mannitol 1-phosphate [cytosol] + Pyruvate [cytosol]
   Genes: (ERR2221228.contigs.RAST.CDS.1683 or ERR2221228.contigs.RAST.CDS.1681) and (ERR2221228.contigs.RAST.CDS.1685 or ERR2221228.contigs.RAST.CDS.1682) and ERR2221228.contigs.RAST.CDS.705 and unknown gene and (ERR2221228.contigs.RAST.CDS.1685 or ERR2221228.contigs.RAST.CDS.1682)

103. manganese transport via ABC system, EC 3.6.3.35
   ATP [cytosol] + Water [cytosol] + Mn2+ [extracellular space] -> ADP [cytosol] + proton [cytosol] + Mn2+ [cytosol] + hydrogenphosphate [cytosol]
   Genes: unknown gene and (ERR2221228.contigs.RAST.CDS.238 or ERR2221228.contigs.RAST.CDS.2057) and (ERR2221228.contigs.RAST.CDS.2056 or ERR2221228.contigs.RAST.CDS.237) and (ERR2221228.contigs.RAST.CDS.239 or ERR2221228.contigs.RAST.CDS.2058)

104. manganese transport in via proton symport
   proton [extracellular space] + Mn2+ [extracellular space] -> proton [cytosol] + Mn2+ [cytosol]
   Genes: ERR2221228.contigs.RAST.CDS.1905 or ERR2221228.contigs.RAST.CDS.183

105. Menaquinone 7 secretion
   Menaquinone 7 [cytosol] -> Menaquinone 7 [extracellular space]

106. Transport of Thf, Extracellular
   5-Methyltetrahydrofolate [cytosol] -> 5-Methyltetrahydrofolate [extracellular space]

107. Nicotinic acid transport by proton symport reversible
   proton [cytosol] + Nicotinate [cytosol] <-> proton [extracellular space] + Nicotinate [extracellular space]

108. Sodium Proton Antiporter (H:Na Is 1:1)
   proton [extracellular space] + Sodium [cytosol] <-> proton [cytosol] + Sodium [extracellular space]
   Genes: (ERR2221228.contigs.RAST.CDS.1736 or ERR2221228.contigs.RAST.CDS.2562) or (unknown gene and (ERR2221228.contigs.RAST.CDS.2562 or ERR2221228.contigs.RAST.CDS.1736))

109. Transport of Ammonium ion, EC 3.2.1.18
   Ammonium [extracellular space] <-> Ammonium [cytosol]

110. nitrite transport in via proton symport, reversible
   proton [extracellular space] + Nitrite [extracellular space] <-> proton [cytosol] + Nitrite [cytosol]
   Genes: ERR2221228.contigs.RAST.CDS.774 or ERR2221228.contigs.RAST.CDS.424

111. nitrate transport via ABC system
   ATP [cytosol] + Water [cytosol] + Nitrate [extracellular space] -> ADP [cytosol] + proton [cytosol] + Nitrate [cytosol] + hydrogenphosphate [cytosol]

112. O2 transport in via diffusion
   O2 [extracellular space] -> O2 [cytosol]

113. Octadecanoate transport via proton symport
   proton [extracellular space] + octadecanoate (n-C18:0) [extracellular space] -> proton [cytosol] + octadecanoate (n-C18:0) [cytosol]

114. Lead (Pb+2) ABC transporter
   ATP [cytosol] + Water [cytosol] + Lead [cytosol] -> ADP [cytosol] + proton [cytosol] + Lead [extracellular space] + hydrogenphosphate [cytosol]
   Genes: ERR2221228.contigs.RAST.CDS.2466 or ERR2221228.contigs.RAST.CDS.2308 or ERR2221228.contigs.RAST.CDS.968 or ERR2221228.contigs.RAST.CDS.588

115. L-phenylalanine reversible transport via proton symport
   proton [extracellular space] + L-phenylalanine [extracellular space] <-> proton [cytosol] + L-phenylalanine [cytosol]

116. phosphate transport via ABC system, EC 3.6.3.27
   ATP [cytosol] + Water [cytosol] + hydrogenphosphate [extracellular space] -> ADP [cytosol] + proton [cytosol] + 2 hydrogenphosphate [cytosol]
   Genes: (ERR2221228.contigs.RAST.CDS.916 or ERR2221228.contigs.RAST.CDS.1007) and ERR2221228.contigs.RAST.CDS.1009 and (ERR2221228.contigs.RAST.CDS.1011 or ERR2221228.contigs.RAST.CDS.1010) and ERR2221228.contigs.RAST.CDS.1008

117. Transport of Orthophosphate, EC 3.2.1.18
   proton [extracellular space] + hydrogenphosphate [extracellular space] <-> proton [cytosol] + hydrogenphosphate [cytosol]
   Genes: ERR2221228.contigs.RAST.CDS.2728

118. Pantothenate transport via ECF transporter
   ATP [cytosol] + Water [cytosol] + (R)-Pantothenate [extracellular space] -> ADP [cytosol] + proton [cytosol] + hydrogenphosphate [cytosol] + (R)-Pantothenate [cytosol]

119. Diphosphate export via proton symport
   proton [cytosol] + Diphosphate [cytosol] -> proton [extracellular space] + Diphosphate [extracellular space]
   Genes: ERR2221228.contigs.RAST.CDS.2728

120. L-proline transport via ABC system
   ATP [cytosol] + Water [cytosol] + L-proline [extracellular space] -> ADP [cytosol] + proton [cytosol] + hydrogenphosphate [cytosol] + L-proline [cytosol]
   Genes: ERR2221228.contigs.RAST.CDS.610 or ERR2221228.contigs.RAST.CDS.609

121. Putrescine-ABC transport, EC 3.6.3.31
   ATP [cytosol] + Water [cytosol] + Putrescine [extracellular space] -> ADP [cytosol] + proton [cytosol] + hydrogenphosphate [cytosol] + Putrescine [cytosol]
   Genes: (ERR2221228.contigs.RAST.CDS.1435 or ERR2221228.contigs.RAST.CDS.2331) and unknown genes and (ERR2221228.contigs.RAST.CDS.1437 or ERR2221228.contigs.RAST.CDS.2332) and (ERR2221228.contigs.RAST.CDS.2334 or ERR2221228.contigs.RAST.CDS.1436) and unknown gene and (ERR2221228.contigs.RAST.CDS.2333 or ERR2221228.contigs.RAST.CDS.1438)

122. Pyridoxamine transport via ECF transporter
   ATP [cytosol] + Water [cytosol] + Pyridoxamine [extracellular space] -> ADP [cytosol] + proton [cytosol] + hydrogenphosphate [cytosol] + Pyridoxamine [cytosol]

123. Pyridoxine transport via ECF transporter
   ATP [cytosol] + Water [cytosol] + Pyridoxine [extracellular space] -> ADP [cytosol] + proton [cytosol] + hydrogenphosphate [cytosol] + Pyridoxine [cytosol]

124. Pyridoxal transport via ECF transporter
   ATP [cytosol] + Water [cytosol] + Pyridoxal [extracellular space] -> ADP [cytosol] + proton [cytosol] + hydrogenphosphate [cytosol] + Pyridoxal [cytosol]

125. Ubiquinone-8 uptake via ABC transporter
   ATP [cytosol] + Water [cytosol] + Ubiquinone-8 [extracellular space] -> ADP [cytosol] + proton [cytosol] + hydrogenphosphate [cytosol] + Ubiquinone-8 [cytosol]

126. riboflavin transport in via proton symport reversible
   proton [extracellular space] + Riboflavin [extracellular space] <-> proton [cytosol] + Riboflavin [cytosol]
   Genes: ERR2221228.contigs.RAST.CDS.2530

127. salicin transport via PEP:Pyr PTS
   Phosphoenolpyruvate [cytosol] + Salicin [extracellular space] -> Pyruvate [cytosol] + Salicin 6-phosphate [cytosol]
   Genes: (ERR2221228.contigs.RAST.CDS.2286 or ERR2221228.contigs.RAST.CDS.2592 or ERR2221228.contigs.RAST.CDS.1762) and ERR2221228.contigs.RAST.CDS.705 and (ERR2221228.contigs.RAST.CDS.2286 or ERR2221228.contigs.RAST.CDS.1762 or ERR2221228.contigs.RAST.CDS.2592) and unknown gene and (ERR2221228.contigs.RAST.CDS.2592 or ERR2221228.contigs.RAST.CDS.1762 or ERR2221228.contigs.RAST.CDS.2286)

128. D sorbitol transport via PEPPyr PTS
   Phosphoenolpyruvate [cytosol] + D-glucitol [extracellular space] -> Pyruvate [cytosol] + D-Sorbitol 6-phosphate [cytosol]
   Genes: unknown gene and ERR2221228.contigs.RAST.CDS.1593 and ERR2221228.contigs.RAST.CDS.1594 and ERR2221228.contigs.RAST.CDS.1595 and ERR2221228.contigs.RAST.CDS.705

129. L-serine reversible transport via proton symport
   proton [extracellular space] + L-serine [extracellular space] <-> proton [cytosol] + L-serine [cytosol]

130. sulfate transport in via proton symport
   proton [extracellular space] + sulfate [extracellular space] <-> proton [cytosol] + sulfate [cytosol]
   Genes: ERR2221228.contigs.RAST.CDS.921 or ERR2221228.contigs.RAST.CDS.260

131. spermidine transport via ABC system, EC 3.6.3.31
   ATP [cytosol] + Water [cytosol] + Spermidine [extracellular space] -> ADP [cytosol] + proton [cytosol] + hydrogenphosphate [cytosol] + Spermidine [cytosol]
   Genes: (ERR2221228.contigs.RAST.CDS.2333 or ERR2221228.contigs.RAST.CDS.1438) and unknown gene and (ERR2221228.contigs.RAST.CDS.1437 or ERR2221228.contigs.RAST.CDS.2332) and (ERR2221228.contigs.RAST.CDS.2334 or ERR2221228.contigs.RAST.CDS.1436) and unknown genes and (ERR2221228.contigs.RAST.CDS.1435 or ERR2221228.contigs.RAST.CDS.2331)

132. succinate transport via proton symport
   proton [extracellular space] + Succinate [extracellular space] <-> proton [cytosol] + Succinate [cytosol]

133. sucrose transport via PEP:Pyr PTS, EC 2.7.1.69
   Phosphoenolpyruvate [cytosol] + Sucrose [extracellular space] -> Pyruvate [cytosol] + Sucrose 6-phosphate [cytosol]
   Genes: unknown gene and (ERR2221228.contigs.RAST.CDS.2586 or ERR2221228.contigs.RAST.CDS.151 or ERR2221228.contigs.RAST.CDS.2735) and ERR2221228.contigs.RAST.CDS.705 and (ERR2221228.contigs.RAST.CDS.151 or ERR2221228.contigs.RAST.CDS.2586 or ERR2221228.contigs.RAST.CDS.2735)

134. Tetrahydrofolate secretion
   5,6,7,8-Tetrahydrofolate [cytosol] -> 5,6,7,8-Tetrahydrofolate [extracellular space]

135. thiamine transport via ABC system
   ATP [cytosol] + Water [cytosol] + Thiamin [extracellular space] -> ADP [cytosol] + proton [cytosol] + hydrogenphosphate [cytosol] + Thiamin [cytosol]
   Genes: ERR2221228.contigs.RAST.CDS.2443 and ERR2221228.contigs.RAST.CDS.2442 and unknown gene

136. Thiamine Transport in via Proton Antiport
   proton [cytosol] + Thiamin [extracellular space] <-> proton [extracellular space] + Thiamin [cytosol]
   Genes: ERR2221228.contigs.RAST.CDS.101

137. L-threonine reversible transport via proton symport
   proton [extracellular space] + L-threonine [extracellular space] <-> proton [cytosol] + L-threonine [cytosol]

138. Trimethylamine N-oxide transport via proton symport, reversible
   proton [extracellular space] + Trimethylamine N-oxide [extracellular space] <-> proton [cytosol] + Trimethylamine N-oxide [cytosol]

139. Trimethylamine transport via proton symport, reversible
   proton [extracellular space] + trimethylamine [extracellular space] <-> proton [cytosol] + trimethylamine [cytosol]

140. trehalose transport via PEP:Pyr PTS, EC 2.7.1.69
   Phosphoenolpyruvate [cytosol] + Trehalose [extracellular space] -> Pyruvate [cytosol] + alpha,alpha-Trehalose 6-phosphate [cytosol]
   Genes: unknown gene and ERR2221228.contigs.RAST.CDS.2133 and ERR2221228.contigs.RAST.CDS.2133 and ERR2221228.contigs.RAST.CDS.705

141. L-tryptophan reversible transport via proton symport
   proton [extracellular space] + L-tryptophan [extracellular space] <-> proton [cytosol] + L-tryptophan [cytosol]

142. Tyramine transport in via proton symport reversible
   proton [extracellular space] + Tyramine [extracellular space] <-> proton [cytosol] + Tyramine [cytosol]

143. L-tyrosine reversible transport via proton symport
   proton [extracellular space] + L-tyrosine [extracellular space] <-> proton [cytosol] + L-tyrosine [cytosol]

144. uracil transport in via proton symport
   proton [extracellular space] + uracil [extracellular space] -> proton [cytosol] + uracil [cytosol]
   Genes: ERR2221228.contigs.RAST.CDS.101 or ERR2221228.contigs.RAST.CDS.1045

145. L-valine reversible transport via proton symport
   proton [extracellular space] + L-valine [extracellular space] <-> proton [cytosol] + L-valine [cytosol]
   Genes: ERR2221228.contigs.RAST.CDS.1788

146. xanthine transport in via proton symport
   proton [extracellular space] + Xanthine [extracellular space] -> proton [cytosol] + Xanthine [cytosol]
   Genes: ERR2221228.contigs.RAST.CDS.2808

147. zinc transport via ABC system, EC 3.6.3.5
   ATP [cytosol] + Water [cytosol] + Zinc [extracellular space] -> ADP [cytosol] + proton [cytosol] + hydrogenphosphate [cytosol] + Zinc [cytosol]
   Genes: ERR2221228.contigs.RAST.CDS.500 and ERR2221228.contigs.RAST.CDS.498 and ERR2221228.contigs.RAST.CDS.499

148. Major Facilitator (Mfs) Tcdb:2.A.18.6.3
   L-glutamate [extracellular space] + Sodium [extracellular space] -> L-glutamate [cytosol] + Sodium [cytosol]
   Genes: ERR2221228.contigs.RAST.CDS.1701

149. Major Facilitator(MFS) TCDB:2.A.1.14.6
   Chloride [extracellular space] <-> Chloride [cytosol]
   Genes: ERR2221228.contigs.RAST.CDS.263

150. Copper transport via ABC system, EC 3.6.3.4
   ATP [cytosol] + Cu2+ [extracellular space] + Water [cytosol] -> ADP [cytosol] + Cu2+ [cytosol] + proton [cytosol] + hydrogenphosphate [cytosol]
   Genes: ERR2221228.contigs.RAST.CDS.968 or ERR2221228.contigs.RAST.CDS.588 or ERR2221228.contigs.RAST.CDS.2308 or ERR2221228.contigs.RAST.CDS.1734 or ERR2221228.contigs.RAST.CDS.2466

151. Copper export via ATPase, EC 3.6.3, 3.6.3.4
   ATP [cytosol] + Cu2+ [cytosol] + Water [cytosol] -> ADP [cytosol] + Cu2+ [extracellular space] + proton [cytosol] + hydrogenphosphate [cytosol]
   Genes: ERR2221228.contigs.RAST.CDS.2308 or ERR2221228.contigs.RAST.CDS.968 or ERR2221228.contigs.RAST.CDS.588 or ERR2221228.contigs.RAST.CDS.1734 or ERR2221228.contigs.RAST.CDS.2466

152. potassium transport via uniport reversible (facilitated diffusion)
   potassium [extracellular space] <-> potassium [cytosol]

153. potassium proton antiporter irreversible
   proton [extracellular space] + potassium [cytosol] -> proton [cytosol] + potassium [extracellular space]
   Genes: ERR2221228.contigs.RAST.CDS.1737 or ERR2221228.contigs.RAST.CDS.870

154. ammonium transport out via K+ antiport
   potassium [cytosol] + Ammonium [extracellular space] -> potassium [extracellular space] + Ammonium [cytosol]
   Genes: ERR2221228.contigs.RAST.CDS.148

155. magnesium transport via ABC system, EC 3.6.3.2
   ATP [cytosol] + Water [cytosol] + magnesium [extracellular space] -> ADP [cytosol] + proton [cytosol] + magnesium [cytosol] + hydrogenphosphate [cytosol]

156. magnesium transport in/out via permease (no H+)
   magnesium [cytosol] <-> magnesium [extracellular space]
   Genes: ERR2221228.contigs.RAST.CDS.382

157. D-ribose transport out via ABC system
   ATP [cytosol] + Water [cytosol] + D-ribose [cytosol] -> ADP [cytosol] + proton [cytosol] + hydrogenphosphate [cytosol] + D-ribose [extracellular space]
   Genes: unknown gene and ERR2221228.contigs.RAST.CDS.840 and unknown genes

158. D-ribose transport via ABC system, EC 3.6.3.17
   ATP [cytosol] + Water [cytosol] + D-ribose [extracellular space] -> ADP [cytosol] + proton [cytosol] + hydrogenphosphate [cytosol] + D-ribose [cytosol]
   Genes: (unknown gene and ERR2221228.contigs.RAST.CDS.840 and unknown genes or ERR2221228.contigs.RAST.CDS.841

Subsystem: Transport, extracellular